A KEGG organism pathway
Organism: Blastomonas sp. RAC04 (Prokaryotes > Bacteria > Alphaproteobacteria > Blastomonas)
Projected from a reference pathway through KEGG orthologs, so not all of it need apply to this organism.

[Reaction sequence 1 (genes listed for only part of it)]
1) L-Glutamate => L-Glutamyl-tRNA(Glu). tRNA(Glu) + L-Glutamate + ATP <=> L-Glutamyl-tRNA(Glu) + Diphosphate + AMP (R05578, EC 6.1.1.17). Catalysed by glutamyl-tRNA synthetase: gltX (BSY18_1405), gltX (BSY18_2780).
2) L-Glutamyl-tRNA(Glu) => (S)-4-Amino-5-oxopentanoate. Reaction R04109. No gene is listed for this step.
3) (S)-4-Amino-5-oxopentanoate => 5-Aminolevulinate. Reaction R02272. No gene is listed for this step.
4) 5-Aminolevulinate => Porphobilinogen. 2 5-Aminolevulinate <=> Porphobilinogen + 2 H2O (R00036, EC 4.2.1.24). Catalysed by porphobilinogen synthase: BSY18_1645.
5) Porphobilinogen => Hydroxymethylbilane. 4 Porphobilinogen + H2O <=> Hydroxymethylbilane + 4 Ammonia (R00084, EC 2.5.1.61). Catalysed by hydroxymethylbilane synthase: hemC (BSY18_3036).
6) Hydroxymethylbilane => Uroporphyrinogen III. Hydroxymethylbilane <=> Uroporphyrinogen III + H2O (R03165, EC 4.2.1.75). Catalysed by uroporphyrinogen-III synthase: BSY18_3037.
7) Uroporphyrinogen III => Coproporphyrinogen III. Uroporphyrinogen III <=> Coproporphyrinogen III + 4 CO2 (R03197, EC 4.1.1.37). Catalysed by uroporphyrinogen decarboxylase: hemE (BSY18_2988).
8) Coproporphyrinogen III => Protoporphyrinogen IX. Coproporphyrinogen III + Oxygen <=> Protoporphyrinogen IX + 2 CO2 + 2 H2O (R03220, EC 1.3.3.3). Catalysed by coproporphyrinogen III oxidase: BSY18_2801. Alternatively: Coproporphyrinogen III + 2 S-Adenosyl-L-methionine <=> Protoporphyrinogen IX + 2 CO2 + 2 L-Methionine + 2 5'-Deoxyadenosine (R06895, EC 1.3.98.3). Catalysed by oxygen-independent coproporphyrinogen III oxidase: hemN (BSY18_2242).
9) Protoporphyrinogen IX => Protoporphyrin. Protoporphyrinogen IX + 3 Acceptor <=> Protoporphyrin + 3 Reduced acceptor (R12605, EC 1.3.99.-). Catalysed by protoporphyrinogen IX oxidase: BSY18_2531, BSY18_2987.
10) Protoporphyrin => Heme. Protoporphyrin + Fe2+ <=> Heme + 2 H+ (R00310, EC 4.98.1.1). Catalysed by protoporphyrin/coproporphyrin ferrochelatase: hemH (BSY18_3028).

[Reaction sequence 2 (genes listed for only part of it)]
1) Cob(II)yrinate a,c diamide => Adenosyl cobyrinate a,c diamide. 2 ATP + 2 Cob(II)yrinate a,c diamide + [Reduced NADPH---hemoprotein reductase] <=> 2 Triphosphate + 2 Adenosyl cobyrinate a,c diamide + [Oxidized NADPH---hemoprotein reductase] (R12184, EC 2.5.1.17). Catalysed by cob(I)alamin adenosyltransferase: BSY18_3727; cob(I)alamin adenosyltransferase: cobO (BSY18_2555).
2) Adenosyl cobyrinate a,c diamide => Adenosyl cobyrinate hexaamide. Adenosyl cobyrinate a,c diamide + 4 L-Glutamine + 4 ATP + 4 H2O <=> Adenosyl cobyrinate hexaamide + 4 L-Glutamate + 4 Orthophosphate + 4 ADP (R05225, EC 6.3.5.10). Catalysed by adenosylcobyric acid synthase: cobQ (BSY18_2560).
3) Adenosyl cobyrinate hexaamide => Adenosyl cobinamide. ATP + Adenosyl cobyrinate hexaamide + (R)-1-Aminopropan-2-ol <=> ADP + Orthophosphate + Adenosyl cobinamide (R07302, EC 6.3.1.10). Catalysed by cobalamin biosynthesis protein CobC: BSY18_2554; adenosylcobinamide-phosphate synthase: cobD (BSY18_2559).
4) Adenosyl cobinamide => Adenosyl cobinamide phosphate. Adenosyl cobinamide + ATP <=> Adenosyl cobinamide phosphate + ADP (R05221, EC 2.7.1.156). Catalysed by adenosylcobinamide kinase / adenosylcobinamide-phosphate guanylyltransferase: BSY18_2552. Alternatively: Adenosyl cobinamide + GTP <=> Adenosyl cobinamide phosphate + GDP (R06558, EC 2.7.1.156). Catalysed by adenosylcobinamide kinase / adenosylcobinamide-phosphate guanylyltransferase: BSY18_2552.
  Alternative to steps 3-4: Adenosyl cobyrinate hexaamide => Adenosyl cobinamide phosphate. Adenosyl cobyrinate hexaamide + D-1-Aminopropan-2-ol O-phosphate + ATP <=> Adenosyl cobinamide phosphate + ADP + Orthophosphate (R06529, EC 6.3.1.10). Catalysed by cobalamin biosynthesis protein CobC: BSY18_2554; adenosylcobinamide-phosphate synthase: cobD.
5) Adenosyl cobinamide phosphate => Adenosine-GDP-cobinamide. Adenosyl cobinamide phosphate + GTP <=> Adenosine-GDP-cobinamide + Diphosphate (R05222, EC 2.7.7.62). Catalysed by adenosylcobinamide kinase / adenosylcobinamide-phosphate guanylyltransferase: BSY18_2552.
6) New starting compound: Dimethylbenzimidazole => N1-(5-Phospho-alpha-D-ribosyl)-5,6-dimethylbenzimidazole. Nicotinate D-ribonucleotide + Dimethylbenzimidazole <=> Nicotinate + N1-(5-Phospho-alpha-D-ribosyl)-5,6-dimethylbenzimidazole + H+ (R04148, EC 2.4.2.21). Catalysed by nicotinate-nucleotide--dimethylbenzimidazole phosphoribosyltransferase: cobT (BSY18_2562).
7) N1-(5-Phospho-alpha-D-ribosyl)-5,6-dimethylbenzimidazole => alpha-Ribazole. Reaction R04594. No gene is listed for this step.
8) Adenosine-GDP-cobinamide + alpha-Ribazole => Cobamide coenzyme. Cobamide coenzyme + GMP <=> Adenosine-GDP-cobinamide + alpha-Ribazole (R05223, EC 2.7.8.26). Catalysed by adenosylcobinamide-GDP ribazoletransferase: BSY18_2563.

[Reaction sequence 3 (genes listed for only part of it)]
1) L-Glutamyl-tRNA(Glu) => (S)-4-Amino-5-oxopentanoate. Reaction R04109. No gene is listed for this step.
2) (S)-4-Amino-5-oxopentanoate => 5-Aminolevulinate. Reaction R02272. No gene is listed for this step.
3) 5-Aminolevulinate => Porphobilinogen. Reaction R00036 (BSY18_1645), as in step 4 of reaction sequence 1.
4) Porphobilinogen => Hydroxymethylbilane. Reaction R00084 (hemC), as in step 5 of reaction sequence 1.
5) Hydroxymethylbilane => Uroporphyrinogen III. Reaction R03165 (BSY18_3037), as in step 6 of reaction sequence 1.
6) Uroporphyrinogen III => Precorrin 2. 2 S-Adenosyl-L-methionine + Uroporphyrinogen III <=> 2 S-Adenosyl-L-homocysteine + Precorrin 2 (R03194, EC 2.1.1.107). Catalysed by uroporphyrin-III C-methyltransferase / precorrin-2 dehydrogenase / sirohydrochlorin ferrochelatase: BSY18_1149; uroporphyrin-III C-methyltransferase: cobA (BSY18_2200), cobA (BSY18_4016).
7) Precorrin 2 => Sirohydrochlorin. Precorrin 2 + NAD+ <=> Sirohydrochlorin + NADH + H+ (R03947, EC 1.3.1.76). Catalysed by uroporphyrin-III C-methyltransferase / precorrin-2 dehydrogenase / sirohydrochlorin ferrochelatase: BSY18_1149.
8) Sirohydrochlorin => Siroheme. Siroheme + 2 H+ <=> Fe2+ + Sirohydrochlorin (R02864, EC 4.99.1.4). Catalysed by uroporphyrin-III C-methyltransferase / precorrin-2 dehydrogenase / sirohydrochlorin ferrochelatase: BSY18_1149.

[Further reactions]
  Hydrogenobyrinate a,c diamide => Cob(II)yrinate a,c diamide. Hydrogenobyrinate a,c diamide + Cobalt ion + ATP + H2O <=> Cob(II)yrinate a,c diamide + Orthophosphate + ADP + H+ (R05227, EC 6.6.1.2). Catalysed by cobaltochelatase CobS: cobS (BSY18_1452); cobaltochelatase CobT: cobT (BSY18_1450).
  Coproporphyrin III => Fe-coproporphyrin III. Fe-coproporphyrin III + 2 H+ <=> Coproporphyrin III + Fe2+ (R11329, EC 4.99.1.9). Catalysed by protoporphyrin/coproporphyrin ferrochelatase: hemH.
  Glycine => 5-Aminolevulinate. Succinyl-CoA + Glycine <=> 5-Aminolevulinate + CoA + CO2 (R00830, EC 2.3.1.37). Catalysed by 5-aminolevulinate synthase: hemA (BSY18_2696), hemA (BSY18_993).
  Cob(I)yrinate a,c diamide => Adenosyl cobyrinate a,c diamide. Cob(I)yrinate a,c diamide + ATP <=> Adenosyl cobyrinate a,c diamide + Triphosphate (R05220, EC 2.5.1.17). Catalysed by cob(I)alamin adenosyltransferase: BSY18_3727; cob(I)alamin adenosyltransferase: cobO.
  Uroporphyrinogen I => Coproporphyrinogen I. Uroporphyrinogen I <=> Coproporphyrinogen I + 4 CO2 (R04972, EC 4.1.1.37). Catalysed by uroporphyrinogen decarboxylase: hemE.
  Protoporphyrin => Magnesium protoporphyrin. ATP + Protoporphyrin + Magnesium cation + H2O <=> ADP + Orthophosphate + Magnesium protoporphyrin + 2 H+ (R03877, EC 6.6.1.1). Catalysed by magnesium chelatase subunit H: bchH (BSY18_2706); magnesium chelatase subunit D: bchD (BSY18_3551); magnesium chelatase subunit I: bchI (BSY18_3550).
  Magnesium protoporphyrin => Magnesium protoporphyrin monomethyl ester. S-Adenosyl-L-methionine + Magnesium protoporphyrin <=> S-Adenosyl-L-homocysteine + Magnesium protoporphyrin monomethyl ester (R04237, EC 2.1.1.11). Catalysed by magnesium-protoporphyrin O-methyltransferase: bchM (BSY18_2704).
  Magnesium protoporphyrin monomethyl ester => 13(1)-Hydroxy-magnesium-protoporphyrin IX 13-monomethyl ester. Magnesium protoporphyrin monomethyl ester + NADPH + H+ + Oxygen <=> 13(1)-Hydroxy-magnesium-protoporphyrin IX 13-monomethyl ester + NADP+ + H2O (R06265, EC 1.14.13.81). Catalysed by magnesium-protoporphyrin IX monomethyl ester (oxidative) cyclase: acsF (BSY18_2698).
  13(1)-Hydroxy-magnesium-protoporphyrin IX 13-monomethyl ester => 13(1)-Oxo-magnesium-protoporphyrin IX 13-monomethyl ester. 13(1)-Hydroxy-magnesium-protoporphyrin IX 13-monomethyl ester + NADPH + H+ + Oxygen <=> 13(1)-Oxo-magnesium-protoporphyrin IX 13-monomethyl ester + NADP+ + 2 H2O (R06266, EC 1.14.13.81). Catalysed by magnesium-protoporphyrin IX monomethyl ester (oxidative) cyclase: acsF.
  13(1)-Oxo-magnesium-protoporphyrin IX 13-monomethyl ester => Divinylprotochlorophyllide. 13(1)-Oxo-magnesium-protoporphyrin IX 13-monomethyl ester + NADPH + H+ + Oxygen <=> Divinylprotochlorophyllide + NADP+ + 2 H2O (R06267, EC 1.14.13.81). Catalysed by magnesium-protoporphyrin IX monomethyl ester (oxidative) cyclase: acsF.
  Chlorophyllide => Chlorophyll a. Chlorophyllide + Phytyl diphosphate <=> Chlorophyll a + Diphosphate (R06284, EC 2.5.1.62). Catalysed by chlorophyll/bacteriochlorophyll a synthase: bchG (BSY18_2713).
  Chlorophyllide => 3-Vinylbacteriochlorophyllide a. Chlorophyllide + 2 Reduced ferredoxin + ATP + H2O + 2 H+ <=> 3-Vinylbacteriochlorophyllide a + 2 Oxidized ferredoxin + ADP + Orthophosphate (R09053, EC 1.3.7.15). Catalysed by 3,8-divinyl chlorophyllide a/chlorophyllide a reductase subunit X: BSY18_3555; 3,8-divinyl chlorophyllide a/chlorophyllide a reductase subunit Y: bchY (BSY18_3556); 3,8-divinyl chlorophyllide a/chlorophyllide a reductase subunit Z: bchZ (BSY18_3557).
  3-Vinylbacteriochlorophyllide a => 3-Hydroxyethylbacteriochlorophyllide a. 3-Vinylbacteriochlorophyllide a + H2O <=> 3-Hydroxyethylbacteriochlorophyllide a (R09054, EC 4.2.1.165). Catalysed by 3-vinyl bacteriochlorophyllide hydratase: bchF (BSY18_2709).
  3-Hydroxyethylbacteriochlorophyllide a => Bacteriochlorophyllide a. 3-Hydroxyethylbacteriochlorophyllide a + NAD+ <=> Bacteriochlorophyllide a + NADH + H+ (R09055, EC 1.1.1.396). Catalysed by bacteriochlorophyllide a dehydrogenase: bchC (BSY18_3554).
  Bacteriochlorophyllide b => Geranylgeranyl bacteriochlorophyllide b. Bacteriochlorophyllide b + Geranylgeranyl diphosphate <=> Geranylgeranyl bacteriochlorophyllide b + Diphosphate (R11517, EC 2.5.1.133). Catalysed by chlorophyll/bacteriochlorophyll a synthase: bchG.
  Geranylgeranyl bacteriochlorophyllide b => Bacteriochlorophyll b. Geranylgeranyl bacteriochlorophyllide b + 3 NADPH + 3 H+ <=> Bacteriochlorophyll b + 3 NADP+ (R11518, EC 1.3.1.111). Catalysed by geranylgeranyl diphosphate/geranylgeranyl-bacteriochlorophyllide a reductase: BSY18_2715.
  Bacteriochlorophyllide a => Geranylgeranyl bacteriochlorophyllide a. Geranylgeranyl diphosphate + Bacteriochlorophyllide a <=> Geranylgeranyl bacteriochlorophyllide a + Diphosphate (R11514, EC 2.5.1.133). Catalysed by chlorophyll/bacteriochlorophyll a synthase: bchG.
  Geranylgeranyl bacteriochlorophyllide a => Bacteriochlorophyll a. Bacteriochlorophyll a + 3 NADP+ <=> Geranylgeranyl bacteriochlorophyllide a + 3 NADPH + 3 H+ (R11226, EC 1.3.1.111). Catalysed by geranylgeranyl diphosphate/geranylgeranyl-bacteriochlorophyllide a reductase: BSY18_2715.
  Chlorophyllide => 3-Hydroxyethylchlorophyllide a. Chlorophyllide + H2O <=> 3-Hydroxyethylchlorophyllide a (R09059, EC 4.2.1.165). Catalysed by 3-vinyl bacteriochlorophyllide hydratase: bchF.
  3-Hydroxyethylchlorophyllide a => 3-Hydroxyethylbacteriochlorophyllide a. 3-Hydroxyethylchlorophyllide a + 2 Reduced ferredoxin + ATP + H2O + 2 H+ <=> 3-Hydroxyethylbacteriochlorophyllide a + 2 Oxidized ferredoxin + ADP + Orthophosphate (R09060, EC 1.3.7.15). Catalysed by 3,8-divinyl chlorophyllide a/chlorophyllide a reductase subunit X: BSY18_3555; 3,8-divinyl chlorophyllide a/chlorophyllide a reductase subunit Y: bchY; 3,8-divinyl chlorophyllide a/chlorophyllide a reductase subunit Z: bchZ.
  Chlorophyllide b => Chlorophyll b. Chlorophyllide b + Phytyl diphosphate <=> Chlorophyll b + Diphosphate (R09067, EC 2.5.1.62). Catalysed by chlorophyll/bacteriochlorophyll a synthase: bchG.
  Protochlorophyllide => Chlorophyllide. Chlorophyllide + Oxidized ferredoxin + 2 ADP + 2 Orthophosphate <=> Protochlorophyllide + Reduced ferredoxin + 2 ATP + 2 H2O (R06282, EC 1.3.7.7). Catalysed by light-independent protochlorophyllide reductase subunit L: bchL (BSY18_2705); light-independent protochlorophyllide reductase subunit N: bchN (BSY18_2708); light-independent protochlorophyllide reductase subunit B: bchB (BSY18_2707).
  Fe2+ => Fe3+. Oxygen + 4 Fe2+ + 4 H+ <=> 4 Fe3+ + 2 H2O (R00078, EC 1.16.3.1). Catalysed by bacterioferritin: bfr (BSY18_470).
  Heme => Heme O. Heme + H2O + trans,trans-Farnesyl diphosphate <=> Heme O + Diphosphate (R07411, EC 2.5.1.141). Catalysed by heme o synthase: cyoE (BSY18_524).
  Heme O => Heme A. Heme O + H2O + 2 Acceptor <=> Heme A + 2 Reduced acceptor (R07412, EC 1.17.99.9). Catalysed by heme a synthase: BSY18_3003.
  Cob(I)alamin => Cobamide coenzyme. ATP + Cob(I)alamin <=> Triphosphate + Cobamide coenzyme (R01492, EC 2.5.1.17). Catalysed by cob(I)alamin adenosyltransferase: BSY18_3727; cob(I)alamin adenosyltransferase: cobO.
  Cobinamide => Adenosyl cobinamide. ATP + Cobinamide <=> Triphosphate + Adenosyl cobinamide (R07268, EC 2.5.1.17). Catalysed by cob(I)alamin adenosyltransferase: BSY18_3727; cob(I)alamin adenosyltransferase: cobO.

This pathway is Porphyrin metabolism - Blastomonas sp. RAC04.
KEGG pathway blas00860
Class: Metabolism > Metabolism of cofactors and vitamins
